Clusters of the STRING functional association network
Organism: Leisingera aquaemixtae

Mixed, incl. Cobaltochelatase activity, and NADH dehydrogenase ubiquinone Fe-S protein 4-like superfamily: rpoH_1, carD, CUH98209.1, CUH98210.1, cobT, cobS_2, CUH98215.1, CUH98598.1, CUH98875.1, CUI00045.1, CUI00304.1, CUI00643.1, CUI01170.1, CUI01195.1, CUI01197.1, rutC, CUI01309.1, CUI01789.1, CUI01848.1
Mixed, incl. Cobaltochelatase activity, and Heat shock protein binding: cobT, cobS_2, CUH98215.1, CUH98875.1, CUI00045.1, CUI00643.1, CUI01170.1
rRNA-binding: rpsJ, rplC, rplD, rplW, rplB, rpsS, rplV, rpsC, rplP, rpmC, rplN, rplX, rplE, rplF, rplR, rpmD
NADH dehydrogenase ubiquinone Fe-S protein 4-like superfamily, and Serine aminopeptidase, S33: CUH98598.1, CUI00304.1, CUI01309.1, CUI01789.1, CUI01848.1
Mixed, incl. Membrane assembly, and Bactofilin A/B: bamD, CUH98871.1, ppsC, CUH99129.1, CUH99131.1, CUH99231.1, CUH99623.1, minD_3, bamB, CUI02109.1
Membrane assembly: bamD, CUH99129.1, CUH99131.1, bamB, CUI02109.1
Ribosomal subunit, and mRNA binding: rplB, rpsS, rplV, rpsC, rplP
Mixed, incl. Interstrand cross-link repair, and Aminoacyl-tRNA synthetase, class I, anticodon-binding superfamily: CUI00293.1, lysS, CUI00295.1, fxsA, CUI01357.1, mltA, smrA
Mixed, incl. Lipoprotein metabolic process, and Positive regulation of gene expression: CUH99886.1, lgt, CUH99888.1, yfiH, CUH99890.1
Mixed, incl. tRNA threonylcarbamoyladenosine modification, and PD-(D/E)XK nuclease superfamily: rimN, gcp_1, CUI01364.1, CUI01365.1, addA, AddB, glmU_1, CUI01370.1, TsaE, regB, ypmQ, regA, CUI01380.1, CUI01381.1, CUI01382.1, gpsA, gcp_2, CUI01386.1, CUI01387.1
Mixed, incl. glycerol-3-phosphate dehydrogenase complex, and Transcription-coupled nucleotide-excision repair: CUI01380.1, CUI01381.1, CUI01382.1, gpsA, CUI01386.1, CUI01387.1
Mixed, incl. PD-(D/E)XK nuclease superfamily, and Regulation of ion transport: addA, AddB, glmU_1, CUI01370.1, regB, ypmQ, regA
Mostly uncharacterized, incl. Protein of unknown function DUF983, and Cell wall: CUH97912.1, PdeM, recQ_1, CUH98049.1, CUH98050.1, CUH98051.1, sigW, CUH98053.1, CUH98054.1, CUH98104.1, CUH98113.1, CUH98114.1, pepF1, CUH98117.1, CUH98118.1, CUH98119.1, hslR, fdxA, mutT4, CUH98962.1, CUH99003.1, CUH99134.1, yycF_2, CUH99220.1, CUH99221.1, CUH99222.1, CUH99223.1, CUH99224.1, ygbM, CUH99226.1, CUH99264.1, CUH99328.1, zraS, CUH99596.1, CUH99597.1, immR, hisN, CUH99684.1, CUH99685.1, CUH99782.1, CUH99790.1, CUH99832.1, CUH99918.1, CUH99943.1, CUI00011.1, CUI00097.1, CUI00098.1, CUI00194.1, CUI01064.1, CUI01376.1, CUI01555.1
Mostly uncharacterized, incl. Helix-turn-helix XRE-family like proteins, and Class I glutamine amidotransferase-like: CUH98113.1, CUH98114.1, pepF1, CUH98117.1, CUH98118.1, CUH98119.1, hslR, fdxA, mutT4, CUH98962.1, CUH99003.1, CUH99134.1, yycF_2, CUH99220.1, CUH99221.1, CUH99222.1, CUH99223.1, CUH99224.1, ygbM, CUH99226.1, CUH99264.1, CUH99328.1, zraS, CUH99596.1, CUH99597.1, immR, hisN, CUH99684.1, CUH99685.1, CUH99790.1, CUH99832.1, CUH99918.1, CUH99943.1, CUI00194.1, CUI01064.1, CUI01376.1, CUI01555.1
Mostly uncharacterized, incl. Helix-turn-helix XRE-family like proteins, and Class I glutamine amidotransferase-like: mutT4, CUH98962.1, CUH99003.1, CUH99134.1, yycF_2, CUH99220.1, CUH99221.1, CUH99222.1, CUH99223.1, CUH99224.1, ygbM, CUH99226.1, CUH99264.1, CUH99328.1, zraS, CUH99596.1, CUH99597.1, immR, hisN, CUH99684.1, CUH99685.1, CUH99790.1, CUH99832.1, CUH99918.1, CUH99943.1, CUI00194.1, CUI01064.1, CUI01376.1, CUI01555.1
Mostly uncharacterized, incl. Class I glutamine amidotransferase-like, and YHS domain: CUH99003.1, CUH99134.1, yycF_2, CUH99220.1, CUH99221.1, CUH99222.1, CUH99223.1, CUH99224.1, ygbM, CUH99226.1, CUH99264.1, CUH99328.1, zraS, CUH99596.1, CUH99597.1, immR, CUH99832.1, CUH99918.1, CUH99943.1, CUI00194.1, CUI01064.1, CUI01376.1, CUI01555.1
Mostly uncharacterized, incl. YHS domain, and HAD-hyrolase-like: CUH99134.1, yycF_2, CUH99264.1, CUH99328.1, zraS, CUH99596.1, CUH99597.1, immR, CUH99832.1, CUH99918.1, CUH99943.1, CUI00194.1, CUI01064.1, CUI01376.1, CUI01555.1
Mixed, incl. HAD-hyrolase-like, and dUMP metabolic process: CUH99134.1, yycF_2, CUH99264.1, CUH99328.1, zraS, CUH99832.1, CUH99918.1, CUH99943.1, CUI01376.1, CUI01555.1
Mixed, incl. dUMP metabolic process: CUH99264.1, CUH99328.1, CUH99832.1, CUI01376.1, CUI01555.1
Mixed, incl. AAA domain (dynein-related subfamily), and Aminopeptidase activity: CUH99220.1, CUH99221.1, CUH99222.1, CUH99223.1, CUH99224.1
Mixed, incl. Inositol monophosphatase, metal-binding site, and Negative regulation of secretion: mutT4, CUH98962.1, hisN, CUH99684.1, CUH99685.1, CUH99790.1
Mixed, incl. 3Fe-4S, and SCP2 sterol-binding domain: CUH98117.1, CUH98118.1, CUH98119.1, hslR, fdxA
Mixed, incl. Protein of unknown function DUF983, and Sigma-70, region 4: CUH97912.1, PdeM, recQ_1, CUH98049.1, CUH98050.1, CUH98051.1, sigW, CUH98053.1, CUH98054.1, CUH98104.1, CUH99782.1, CUI00011.1, CUI00097.1, CUI00098.1
Mixed, incl. Protein of unknown function DUF983, and DNA ligase (ATP) activity: PdeM, recQ_1, CUH98104.1, CUH99782.1, CUI00011.1, CUI00097.1, CUI00098.1
Mixed, incl. Sigma-70, region 4, and EF-hand, calcium binding motif: CUH98049.1, CUH98050.1, CUH98051.1, sigW, CUH98053.1, CUH98054.1
KOW, and rRNA-binding: rplN, rplX, rplE, rplF, rplR
Mixed, incl. TAT protein transport complex, and dNTP triphosphohydrolase: CUH99076.1, smc, dgt_1, yvdD, CUI01958.1, CUI01959.1, tatA, tatB, tatC, erpA, dgt_2, CUI02093.1, CUI02095.1, nagZ, scpA_3, scpB, CUI02099.1
Mixed, incl. Chromosome partition, and AAA domain: smc, CUI02095.1, nagZ, scpA_3, scpB, CUI02099.1
TAT protein transport complex, and HTH domain: CUI01958.1, CUI01959.1, tatA, tatB, tatC
Citrate cycle (TCA cycle), and Oxidoreductase activity, acting on the aldehyde or oxo group of donors, disulfide as acceptor: ppdK, cfiB_1, glcB, ppsA_1, bfmBAB_1, pdhC_1, pdhA, pdhB_1, pdhC_2, lpdV, bkdB, bkdA2, bkdA1, lpd3_1, sucB, sucA, sucD_1, sucC_1, mdh_1, mcl2, sdhC, SdhD, sdhA, sdhB, pdhB_2, sucC_2, sucD_2, ppc, CUH99483.1, merA, aceE, icd, pckA, acnB, fumC, gltA_3, lpd, acoA, bfmBAB_2, pdhC_3, acnA, maeB, tme, nagK, lpd3_2
Tricarboxylic acid cycle, and Malic enzyme activity: ppdK, cfiB_1, glcB, ppsA_1, sucD_1, sucC_1, mdh_1, mcl2, sdhC, SdhD, sdhA, sdhB, sucC_2, sucD_2, ppc, icd, pckA, acnB, fumC, gltA_3, acnA, maeB, tme, nagK
Tricarboxylic acid cycle, and Pyruvate/Phosphoenolpyruvate kinase-like domain superfamily: ppdK, cfiB_1, glcB, ppsA_1, mdh_1, mcl2, sucC_2, sucD_2, ppc, pckA, fumC, maeB, tme
Malate dehydrogenase activity, and Glyoxylate cycle: glcB, mdh_1, fumC, maeB, tme
Pyruvate, phosphate dikinase activity, and Phosphoenolpyruvate carboxykinase activity: ppdK, cfiB_1, ppsA_1, ppc, pckA
Succinate dehydrogenase activity, and succinate-CoA ligase activity: sucD_1, sucC_1, sdhC, SdhD, sdhA, sdhB
Oxidoreductase activity, acting on the aldehyde or oxo group of donors, disulfide as acceptor, and e3 binding domain: bfmBAB_1, pdhC_1, pdhA, pdhB_1, pdhC_2, lpdV, bkdB, bkdA2, bkdA1, lpd3_1, sucB, sucA, pdhB_2, aceE, lpd, acoA, bfmBAB_2, pdhC_3, lpd3_2
Pyruvate dehydrogenase activity, and e3 binding domain: pdhA, pdhB_1, pdhC_2, acoA, bfmBAB_2, pdhC_3
Dihydrolipoamide dehydrogenase, and Oxidoreductase activity, acting on the aldehyde or oxo group of donors, disulfide as acceptor: lpdV, bkdB, bkdA2, bkdA1, lpd3_1, pdhB_2
Pentose phosphate pathway, and Glyceraldehyde/Erythrose phosphate dehydrogenase family: glpX, pfkB, eda_1, edd_1, zwf_1, ttuE, gap1, fda, gapA, tal, zwf_3, pgl, pgi_2, tktA, gapB, pgk, tpiA, eno
Glycolysis, and Glyceraldehyde/Erythrose phosphate dehydrogenase family: glpX, pfkB, ttuE, gap1, fda, gapA, tal, pgi_2, tktA, gapB, pgk, tpiA, eno
